D-gluconate degradation in Torulaspora delbrueckii

Class: Carbohydrate acid metabolism. Proteins placed by automatic annotation (unreviewed entries).

Member: gluconokinase (EC 2.7.1.12). Genes: TDEL0B01580 (TDEL_0B01580, G8ZNU3)
  D-gluconate + ATP = 6-phospho-D-gluconate + ADP + H(+) [RHEA:19433]
